Organism: Cardamine hirsuta
Source: MapMan bin assignment (PLAZA 5.0)

Tryptophan aminotransferase (3):
CARHR023770, CARHR063770, CARHR232050

Flavin-dependent monooxygenase (11):
CARHR201950 CARHR127240 CARHR038900 CARHR218800 CARHR236510 CARHR021810 CARHR240510 CARHR003960 CARHR179540 CARHR187710 CARHR187700

MapMan bin: Phytohormone action > auxin > biosynthesis > indole-3-pyruvic acid (IPyA) pathway
Identifier: 11.2.1.1
Parent bin: Phytohormone action > auxin > biosynthesis
Child terms with annotated genes: Phytohormone action > auxin > biosynthesis > indole-3-pyruvic acid (IPyA) pathway > tryptophan aminotransferase (3); Phytohormone action > auxin > biosynthesis > indole-3-pyruvic acid (IPyA) pathway > flavin-dependent monooxygenase (YUCCA) (11)
